Organism: Halostagnicola kamekurae. Proteins placed by automatic annotation (unreviewed entries).

Sub-pathway: 5-amino-1-(5-phospho-D-ribosyl)imidazole from N(2)-formyl-N(1)-(5-phospho-D-ribosyl)glycinamide
Step 1 of 2: phosphoribosylformylglycinamidine synthase (EC 6.3.5.3). Genes: purL (SAMN04488556_1631, A0A1I6QWB0), purS (SAMN04488556_2062, A0A1I6RSS2)
  N(2)-formyl-N(1)-(5-phospho-beta-D-ribosyl)glycinamide + L-glutamine + ATP + H2O = 2-formamido-N(1)-(5-O-phospho-beta-D-ribosyl)acetamidine + L-glutamate + ADP + phosphate + H(+) [RHEA:17129]
Step 1 of 2: phosphoribosylformylglycinamidine synthase (EC 6.3.5.3); glutaminase (EC 3.5.1.2). Genes: purQ (SAMN04488556_2061, A0A1I6RSE2)
  N(2)-formyl-N(1)-(5-phospho-beta-D-ribosyl)glycinamide + L-glutamine + ATP + H2O = 2-formamido-N(1)-(5-O-phospho-beta-D-ribosyl)acetamidine + L-glutamate + ADP + phosphate + H(+) [RHEA:17129]
  L-glutamine + H2O = L-glutamate + NH4(+) [RHEA:15889]
Step 2 of 2: phosphoribosylformylglycinamidine cyclo-ligase (EC 6.3.3.1). Genes: purM (SAMN04488556_1610, A0A1I6QW43)
  2-formamido-N(1)-(5-O-phospho-beta-D-ribosyl)acetamidine + ATP = 5-amino-1-(5-phospho-beta-D-ribosyl)imidazole + ADP + phosphate + H(+) [RHEA:23032]

Sub-pathway: 5-amino-1-(5-phospho-D-ribosyl)imidazole-4-carboxylate from 5-amino-1-(5-phospho-D-ribosyl)imidazole (N5-CAIR route)
Step 1 of 2: 5-(carboxyamino)imidazole ribonucleotide synthase (EC 6.3.4.18). Genes: purK (SAMN04488556_2436, A0A1I6S5R2)
  5-amino-1-(5-phospho-beta-D-ribosyl)imidazole + hydrogencarbonate + ATP = 5-carboxyamino-1-(5-phospho-D-ribosyl)imidazole + ADP + phosphate + 2 H(+) [RHEA:19317]
Step 2 of 2: 5-(carboxyamino)imidazole ribonucleotide mutase (EC 5.4.99.18). Genes: purE (SAMN04488556_2437, A0A1I6S5T2)
  5-carboxyamino-1-(5-phospho-D-ribosyl)imidazole + H(+) = 5-amino-1-(5-phospho-D-ribosyl)imidazole-4-carboxylate [RHEA:13193]

Sub-pathway: 5-amino-1-(5-phospho-D-ribosyl)imidazole-4-carboxamide from 5-amino-1-(5-phospho-D-ribosyl)imidazole-4-carboxylate
Step 1 of 2: phosphoribosylaminoimidazolesuccinocarboxamide synthase (EC 6.3.2.6). Genes: purC (SAMN04488556_2073, A0A1I6RT37)
  5-amino-1-(5-phospho-D-ribosyl)imidazole-4-carboxylate + L-aspartate + ATP = (2S)-2-[5-amino-1-(5-phospho-beta-D-ribosyl)imidazole-4-carboxamido]succinate + ADP + phosphate + 2 H(+) [RHEA:22628]
Step 2 of 2: adenylosuccinate lyase (EC 4.3.2.2). Genes: SAMN04488556_2540 (A0A1I6SBA5)
  N(6)-(1,2-dicarboxyethyl)-AMP = fumarate + AMP [RHEA:16853]
  (2S)-2-[5-amino-1-(5-phospho-beta-D-ribosyl)imidazole-4-carboxamido]succinate = 5-amino-1-(5-phospho-beta-D-ribosyl)imidazole-4-carboxamide + fumarate [RHEA:23920]

Sub-pathway: IMP from 5-formamido-1-(5-phospho-D-ribosyl)imidazole-4-carboxamide
Step 1 of 1: IMP cyclohydrolase (EC 3.5.4.10). Genes: purO (SAMN04488556_0359, A0A1I6P6W7)
  IMP + H2O = 5-formamido-1-(5-phospho-D-ribosyl)imidazole-4-carboxamide [RHEA:18445]

Sub-pathway: N(1)-(5-phospho-D-ribosyl)glycinamide from 5-phospho-alpha-D-ribose 1-diphosphate
Step 1 of 2: amidophosphoribosyltransferase (EC 2.4.2.14). Genes: purF (SAMN04488556_1112, A0A1I6QA14)
  5-phospho-beta-D-ribosylamine + L-glutamate + diphosphate = 5-phospho-alpha-D-ribose 1-diphosphate + L-glutamine + H2O [RHEA:14905]
Step 2 of 2: phosphoribosylamine--glycine ligase (EC 6.3.4.13). Genes: purD (SAMN04488556_1615, A0A1I6QVG8)
  5-phospho-beta-D-ribosylamine + glycine + ATP = N(1)-(5-phospho-beta-D-ribosyl)glycinamide + ADP + phosphate + H(+) [RHEA:17453]

Pathway: IMP biosynthesis via de novo pathway (purine metabolism) in Halostagnicola kamekurae.
